Organism: Acer truncatum
Source: MapMan bin assignment (PLAZA 5.0)

Genes assigned to this bin (1):
- Atru.chr5.3548

MapMan bin: Cell cycle organisation > germline development > male germ cell division > regulatory factor (DAZ)
Identifier: 13.7.1.2
Parent bin: Cell cycle organisation > germline development > male germ cell division
